# Base excision repair - Ruminococcus lactaris
KEGG pathway rlr03410
Organism: Ruminococcus lactaris (Prokaryotes > Bacteria > Clostridia > Mediterraneibacter)
The steps and any description are KEGG's general ones. This genome's genes are matched to them by orthology.
Class: Genetic Information Processing > Replication and repair

## Genes
NQ541_10550: endonuclease III [K10773; EC 3.2.2.-, 4.2.99.18]
ung (NQ541_09395): uracil-DNA glycosylase [K03648; EC 3.2.2.27]
NQ541_01655: exodeoxyribonuclease III [K01142; EC 3.1.11.2]
NQ541_08780: deoxyribonuclease IV [K01151; EC 3.1.21.2]
polA (NQ541_07160): DNA polymerase I [K02335; EC 2.7.7.7]
recJ (NQ541_09155): single-stranded-DNA-specific exonuclease RecJ [K07462; EC 3.1.-.-]
ligA (NQ541_10370): NAD-dependent DNA ligase LigA [K01972; EC 6.5.1.2]
